Heparin biosynthesis in Glossina morsitans morsitans

Class: Glycan metabolism. Proteins placed by automatic annotation (unreviewed entries).

Member: heparosan-N-sulfate-glucuronate 5-epimerase (EC 5.1.3.17). Genes: GMOY011384 (A0A1B0GDK9)
  [heparosan-N-sulfate](n) = [heparan-N-sulfate](n) [RHEA:20197]
Other members. Genes: GMOY007792 (A0A1B0G391)
